Organism: Acinetobacter boissieri. Proteins placed by automatic annotation (unreviewed entries).

Sub-pathway: glycine from L-serine
Step 1 of 1: glycine hydroxymethyltransferase (EC 2.1.2.1). Genes: glyA (SAMN05421733_10272, A0A1G6GR69)
  (6R)-5,10-methylene-5,6,7,8-tetrahydrofolate + glycine + H2O = (6S)-5,6,7,8-tetrahydrofolate + L-serine [RHEA:15481]

Pathway: glycine biosynthesis (amino-acid biosynthesis) in Acinetobacter boissieri.
